EMBL GEMs Nitrospira defluvii: Nitrogen metabolism
Organism: Nitrospira defluvii
9 reactions and 6 genes.
The model file names no subsystems; reactions are grouped by the subsystem or pathway that their identifiers have in BiGG, VMH, KEGG or MetaCyc, so a group may be only a fragment of its pathway.

1. Allantoinase, EC 3.5.2.5
   Allantoin + H2O -> Allantoate + H+  (cytosol)

2. Cyanate aminohydrolase, EC 4.2.1.104
   Cyanate + 3 H+ + Bicarbonate -> 2 CO2 + Ammonium  (cytosol)
   Genes: WP_013247940.1

3. GLYCL 2, EC 2.1.2.10
   CO2 + 5,10-Methylenetetrahydrofolate + NADH + Ammonium -> Glycine + NAD+ + 5,6,7,8-Tetrahydrofolate  (cytosol)
   Genes: WP_013246925.1 or WP_013247645.1

4. Ferredoxin-nitrate reductase, EC 1.7.7.2
   2 H+ + Nitrate + 2 Reduced ferredoxin -> H2O + Nitrite + 2 Oxidized ferredoxin  (cytosol)
   Genes: WP_013250203.1

5. Ferredoxin-Nitrite Reductase, EC 1.7.7.1
   8 H+ + Nitrite + 6 Reduced ferredoxin -> 2 H2O + Ammonium + 6 Oxidized ferredoxin  (cytosol)
   Genes: WP_013247942.1

6. Nitrate reductase (Ubiquinol-8)
   Ubiquinol-8 [cytosol] + Nitrate [periplasm] -> Ubiquinone-8 [cytosol] + H2O [periplasm] + Nitrite [periplasm]

7. Nitrite Reductase (Ubiquinole-8, periplasm)
   3 Ubiquinol-8 [cytosol] + 2 H+ [periplasm] + Nitrite [periplasm] -> 3 Ubiquinone-8 [cytosol] + 2 H2O [periplasm] + Ammonium [periplasm]

8. Nitrite Reductase (Menaquinole-8, periplasm)
   3 Menaquinol 8 [cytosol] + 2 H+ [periplasm] + Nitrite [periplasm] -> 3 Menaquinone 8 [cytosol] + 2 H2O [periplasm] + Ammonium [periplasm]

9. Ureidoglycolate hydrolase, EC 3.5.3.19
   2 H+ + H2O + (-)-Ureidoglycolate -> CO2 + Glyoxylate + 2 Ammonium  (cytosol)
   Genes: WP_041186408.1

Genes: WP_013247940.1, WP_013246925.1, WP_013247645.1, WP_013250203.1, WP_013247942.1, WP_041186408.1